L-isoleucine biosynthesis in Massilia aurea

Class: Amino-acid biosynthesis. Proteins placed by automatic annotation (unreviewed entries).

Sub-pathway: 2-oxobutanoate from L-threonine
Step 1 of 1: threonine ammonia-lyase (EC 4.3.1.19). Genes: ilvA (NM04_07675, A0A422QMZ4), ilvA (HD842_002101, A0A7W9X008)
  L-threonine = 2-oxobutanoate + NH4(+) [RHEA:22108]

Sub-pathway: L-isoleucine from 2-oxobutanoate
Step 1 of 4: acetolactate synthase (EC 2.2.1.6). Genes: NM04_26130 (A0A422QDJ0), NM04_16860 (A0A422QI60), NM04_16865 (A0A422QI91), HD842_002835 (A0A7W9X1D4), HD842_002834 (A0A7W9X1I0)
  2 pyruvate + H(+) = (2S)-2-acetolactate + CO2 [RHEA:25249]
Step 2 of 4: ketol-acid reductoisomerase (NADP(+)) (EC 1.1.1.86); ketol-acid reductoisomerase [NAD(P)(+)] (EC 1.1.1.383). Genes: NM04_16870 (A0A422QI55), NM04_10815 (A0A422QLA7)
  (2R)-2,3-dihydroxy-3-methylbutanoate + NADP(+) = (2S)-2-acetolactate + NADPH + H(+) [RHEA:22068]
Step 2 of 4: ketol-acid reductoisomerase (NADP(+)) (EC 1.1.1.86); ketol-acid reductoisomerase [NAD(P)(+)] (EC 1.1.1.383). Genes: ilvC (HD842_002833, A0A7W9X1H0)
  (2R)-2,3-dihydroxy-3-methylbutanoate + NADP(+) = (2S)-2-acetolactate + NADPH + H(+) [RHEA:22068]
  (2R,3R)-2,3-dihydroxy-3-methylpentanoate + NADP(+) = (S)-2-ethyl-2-hydroxy-3-oxobutanoate + NADPH + H(+) [RHEA:13493]
Step 3 of 4: dihydroxy-acid dehydratase (EC 4.2.1.9). Genes: ilvD (HD842_004610, A0A7W9X4L4)
  (2R)-2,3-dihydroxy-3-methylbutanoate = 3-methyl-2-oxobutanoate + H2O [RHEA:24809]
  (2R,3R)-2,3-dihydroxy-3-methylpentanoate = (S)-3-methyl-2-oxopentanoate + H2O [RHEA:27694]
Step 3 of 4: dihydroxy-acid dehydratase (EC 4.2.1.9). Genes: ilvD (NM04_08480, A0A422QMD9)
  (2R,3R)-2,3-dihydroxy-3-methylpentanoate = (S)-3-methyl-2-oxopentanoate + H2O [RHEA:27694]
  (2R)-2,3-dihydroxy-3-methylbutanoate = 3-methyl-2-oxobutanoate + H2O [RHEA:24809]
